# RNA processing > RNA surveillance > mRNA deadenylation-dependent decay > mRNA deadenylation > CCR4-NOT complex > component NOT2

Organism: Petunia axillaris
Source: MapMan bin assignment (PLAZA 5.0)

Genes assigned to this bin (2):
- Peaxi162Scf00986g00114
- Peaxi162Scf00411g00719

Identifier: 16.4.2.1.2.4
Parent bin: RNA processing > RNA surveillance > mRNA deadenylation-dependent decay > mRNA deadenylation > CCR4-NOT complex
